Fructose and mannose metabolism - Drosophila yakuba
KEGG pathway dya00051
Organism: Drosophila yakuba (Eukaryotes > Animals > Insects > Diptera)
The steps and any description are KEGG's general ones. This genome's genes are matched to them by orthology.
Class: Metabolism > Carbohydrate metabolism

GDP-Man biosynthesis, Man => GDP-Man (module M01015, complete in this genome)
1. D-Mannose => D-Mannose 6-phosphate. ATP + D-Mannose <=> ADP + D-Mannose 6-phosphate (R01326, EC 2.7.1.1). Catalysed by hexokinase: Dyak_Hex-C (Dyak_GE12255), Dyak_Hex-A (Dyak_GE17799), Dyak_Hex-t1 (Dyak_GE23668), Dyak_Hex-t2 (Dyak_GE23669).
2. D-Mannose 6-phosphate <=> D-Mannose 1-phosphate (R01818, EC 5.4.2.8). Catalysed by phosphomannomutase: Dyak_GE21911.
3. D-Mannose 1-phosphate => GDP-mannose. GTP + D-Mannose 1-phosphate <=> Diphosphate + GDP-mannose (R00885, EC 2.7.7.13). Catalysed by mannose-1-phosphate guanylyltransferase: Dyak_GE14141, Dyak_GE25436, Dyak_GE28201.

GDP-L-Fuc biosynthesis, GDP-Man => GDP-L-Fuc (module M01016, complete in this genome)
1. GDP-mannose => GDP-4-dehydro-6-deoxy-D-mannose. GDP-mannose <=> GDP-4-dehydro-6-deoxy-D-mannose + H2O (R00888, EC 4.2.1.47). Catalysed by GDPmannose 4,6-dehydratase: Dyak_GE18711.
2. GDP-4-dehydro-6-deoxy-D-mannose => GDP-L-fucose. GDP-L-fucose + NADP+ <=> GDP-4-dehydro-6-deoxy-D-mannose + NADPH + H+ (R05692, EC 1.1.1.271). Catalysed by GDP-L-fucose synthase: Dyak_GE11625.

Further reactions
D-Fructose 6-phosphate <=> D-Mannose 6-phosphate. D-Mannose 6-phosphate <=> D-Fructose 6-phosphate (R00772, EC 5.3.1.8). Catalysed by mannose-6-phosphate isomerase: Dyak_GE25982.
D-Fructose => D-Fructose 6-phosphate. ATP + D-Fructose <=> ADP + D-Fructose 6-phosphate (R00760, EC 2.7.1.1). Catalysed by hexokinase: Dyak_Hex-C, Dyak_Hex-A, Dyak_Hex-t1, Dyak_Hex-t2.
D-Fructose 6-phosphate => D-Fructose 1,6-bisphosphate. ATP + D-Fructose 6-phosphate <=> ADP + D-Fructose 1,6-bisphosphate (R00756, EC 2.7.1.11). Catalysed by 6-phosphofructokinase 1: Dyak_Pfk (Dyak_GE19339).
D-Fructose 1,6-bisphosphate => D-Fructose 6-phosphate. D-Fructose 1,6-bisphosphate + H2O <=> D-Fructose 6-phosphate + Orthophosphate (R00762, EC 3.1.3.11). Catalysed by fructose-1,6-bisphosphatase I: Dyak_GE12630.
D-Fructose 1,6-bisphosphate <=> D-Glyceraldehyde 3-phosphate. D-Fructose 1,6-bisphosphate <=> Glycerone phosphate + D-Glyceraldehyde 3-phosphate (R01068, EC 4.1.2.13). Catalysed by fructose-bisphosphate aldolase, class I: Dyak_GE10635, Dyak_GE23665.
D-Glyceraldehyde 3-phosphate <=> Glycerone phosphate (R01015, EC 5.3.1.1). Catalysed by triosephosphate isomerase (TIM): Dyak_Tpi (Dyak_GE23412).
beta-D-Fructose 2,6-bisphosphate => D-Fructose 6-phosphate. beta-D-Fructose 2,6-bisphosphate + H2O <=> D-Fructose 6-phosphate + Orthophosphate (R00763, EC 3.1.3.46). Catalysed by 6-phosphofructo-2-kinase / fructose-2,6-biphosphatase 2: Dyak_GE15846.
D-Fructose => D-Fructose 1-phosphate. ATP + D-Fructose <=> ADP + D-Fructose 1-phosphate (R00866, EC 2.7.1.3). Catalysed by ketohexokinase: Dyak_GE20217, Dyak_GE21811, Dyak_GE22430, Dyak_GE22431, Dyak_GE23230, Dyak_GE28062.
D-Fructose 1-phosphate <=> Glycerone phosphate + D-Glyceraldehyde (R02568, EC 4.1.2.13). Catalysed by fructose-bisphosphate aldolase, class I: Dyak_GE10635, Dyak_GE23665.
D-Sorbitol <=> D-Fructose. D-Sorbitol + NAD+ <=> D-Fructose + NADH + H+ (R00875, EC 1.1.1.14). Catalysed by L-iditol 2-dehydrogenase: Dyak_GE14970, Dyak_GE24888, Dyak_GE26061.
D-Sorbitol <=> alpha-D-Glucose. D-Sorbitol + NADP+ <=> alpha-D-Glucose + NADPH + H+ (R01787, EC 1.1.1.21). Catalysed by aldehyde reductase: Dyak_GE14627, Dyak_GE20116, Dyak_GE20194, Dyak_GE20195, Dyak_GE20663, Dyak_GE20664, Dyak_GE24510.

Modules complete in this genome
GDP-L-Fuc biosynthesis, GDP-Man => GDP-L-Fuc (M01016)
GDP-Man biosynthesis, Man => GDP-Man (M01015)
GDP-Man biosynthesis, Fru-6P => GDP-Man (M01000)
